CTP biosynthesis via de novo pathway in Anaerotignum faecicola

Class: Pyrimidine metabolism. Proteins placed by automatic annotation (unreviewed entries).

Sub-pathway: UDP from UMP (UMPK route)
Step 1 of 1: UMP kinase (EC 2.7.4.22). Genes: pyrH (KGMB03357_19320, A0A401LFB8)
  UMP + ATP = UDP + ADP [RHEA:24400]
